# RNA biosynthesis > transcriptional regulation > transcription factor (PLATZ)

Organism: Selaginella moellendorffii
Source: MapMan bin assignment (PLAZA 5.0)

Genes assigned to this bin (16):
- SMO111G0021
- SMO111G0056
- SMO111G0078
- SMO117G0149
- SMO117G0200
- SMO119G0112
- SMO141G0043
- SMO143G0135
- SMO163G0087
- SMO169G0233
- SMO239G0128
- SMO293G0009
- SMO304G0060
- SMO353G0207
- SMO361G0269
- SMO365G0066

Identifier: 15.5.41
Parent bin: RNA biosynthesis > transcriptional regulation
